EMBL GEMs Epibacterium ulvae U95: Arginine and proline metabolism
Organism: Epibacterium ulvae U95
39 reactions and 43 genes.
The model file names no subsystems; reactions are grouped by the subsystem or pathway that their identifiers have in BiGG, VMH, KEGG or MetaCyc, so a group may be only a fragment of its pathway.

1. Acetylornithine deacetylase, EC 3.5.1.16
   N2-Acetyl-L-ornithine + H2O -> Acetate + Ornithine  (cytosol)
   Genes: WP_090218230.1

2. Ornithine carbamoyltransferase, EC 2.1.3.3
   Carbamoyl phosphate + Ornithine <-> L-Citrulline + H+ + Phosphate  (cytosol)
   Genes: WP_090216019.1

3. Argininosuccinate synthase, EC 6.3.4.5
   L-Aspartate + ATP + L-Citrulline -> AMP + N(omega)-(L-Arginino)succinate + H+ + Diphosphate  (cytosol)
   Genes: WP_090220895.1

4. Argininosuccinate lyase, EC 4.3.2.1
   N(omega)-(L-Arginino)succinate <-> L-Arginine + Fumarate  (cytosol)
   Genes: WP_090214906.1

5. Arginine decarboxylase, EC 4.1.1.19
   L-Arginine + H+ -> Agmatine + CO2  (cytosol)
   Genes: WP_090218712.1

6. Agmatinase, EC 3.5.3.11
   Agmatine + H2O -> Putrescine + Urea  (cytosol)
   Genes: WP_090215143.1 or WP_090217555.1 or WP_090217821.1 or WP_090218717.1

7. Putrescine Transaminase, EC 2.6.1.82
   2-Oxoglutarate + Putrescine -> 4-Aminobutanal + L-Glutamate  (cytosol)
   Genes: WP_090217742.1

8. Aminobutyraldehyde dehydrogenase, EC 1.2.1.3
   4-Aminobutanal + H2O + NAD+ -> 4-Aminobutanoate + 2 H+ + NADH  (cytosol)
   Genes: WP_090219139.1 or WP_090220993.1

9. 4-aminobutyrate transaminase, EC 2.6.1.19
   4-Aminobutanoate + 2-Oxoglutarate -> L-Glutamate + Succinic semialdehyde  (cytosol)
   Genes: WP_090216015.1 or WP_090217742.1

10. N-acetylglutamate synthase, EC 2.3.1.1
   Acetyl-CoA + L-Glutamate -> N-Acetyl-L-glutamate + CoA + H+  (cytosol)
   Genes: WP_090220189.1

11. Acetylglutamate kinase, EC 2.7.2.8
   N-Acetyl-L-glutamate + ATP -> N-Acetyl-L-glutamyl 5-phosphate + ADP  (cytosol)
   Genes: WP_090221202.1

12. N-acetyl-g-glutamyl-phosphate reductase, EC 1.2.1.38
   N-Acetyl-L-glutamate 5-semialdehyde + NADP+ + Phosphate <-> N-Acetyl-L-glutamyl 5-phosphate + H+ + NADPH  (cytosol)

13. Acetylornithine transaminase, EC 2.6.1.11
   N2-Acetyl-L-ornithine + 2-Oxoglutarate <-> N-Acetyl-L-glutamate 5-semialdehyde + L-Glutamate  (cytosol)
   Genes: WP_090216015.1

14. N-acetylornithine deacetylase
   N-Acetyl-L-glutamate 5-semialdehyde + H2O -> Acetate + L-Glutamate 5-semialdehyde  (cytosol)
   Genes: WP_090218230.1

15. L-glutamate 5-semialdehyde dehydratase (spontaneous)
   L-Glutamate 5-semialdehyde -> 1-Pyrroline-5-carboxylate + H+ + H2O  (cytosol)
   Genes: none (spontaneous)

16. 1-pyrroline-5-carboxylate dehydrogenase, EC 1.5.1.12
   1-Pyrroline-5-carboxylate + 2 H2O + NAD+ -> L-Glutamate + H+ + NADH  (cytosol)
   Genes: WP_090216616.1

17. Glutamate 5-kinase, EC 2.7.2.11
   ATP + L-Glutamate -> ADP + L-Glutamate 5-phosphate  (cytosol)
   Genes: WP_090217214.1

18. Glutamate-5-semialdehyde dehydrogenase, EC 1.2.1.41
   L-Glutamate 5-phosphate + H+ + NADPH -> L-Glutamate 5-semialdehyde + NADP+ + Phosphate  (cytosol)
   Genes: WP_090217215.1

19. 2-keto-4-methylthiobutyrate transamination, EC 2.6.1.5, 2.6.1.57
   L-Glutamate + 2-keto-4-methylthiobutyrate -> 2-Oxoglutarate + L-Methionine  (cytosol)
   Genes: WP_090218172.1 or WP_090219958.1 or WP_090221308.1

20. Ornithine transaminase, EC 2.6.1.13
   2-Oxoglutarate + Ornithine -> L-Glutamate + L-Glutamate 5-semialdehyde  (cytosol)
   Genes: WP_090216015.1

21. Pyrroline-5-carboxylate reductase, EC 1.5.1.2
   1-Pyrroline-5-carboxylate + 2 H+ + NADPH -> NADP+ + L-Proline  (cytosol)
   Genes: WP_090215919.1

22. Proline dehydrogenase, EC 1.5.99.8
   FAD + L-Proline -> 1-Pyrroline-5-carboxylate + FADH2 + H+  (cytosol)
   Genes: WP_090216616.1

23. Pyrroline-5-carboxylate reductase(nadh), EC 1.5.99.8
   1-Pyrroline-5-carboxylate + 2 H+ + NADH -> NAD+ + L-Proline  (cytosol)
   Genes: WP_090215919.1

24. Succinate-semialdehyde dehydrogenase (NAD), EC 1.2.1.24
   H2O + NAD+ + Succinic semialdehyde -> 2 H+ + NADH + Succinate  (cytosol)
   Genes: WP_090218282.1 or WP_090219935.1

25. Succinate-semialdehyde dehydrogenase (NADP), EC 1.2.1.79
   H2O + NADP+ + Succinic semialdehyde -> 2 H+ + NADPH + Succinate  (cytosol)
   Genes: WP_090218282.1 or WP_090219100.1 or WP_090219935.1 or WP_090220597.1

26. Spermidine synthase, EC 2.5.1.16
   S-Adenosylmethioninamine + Putrescine -> 5-Methylthioadenosine + H+ + Spermidine  (cytosol)
   Genes: WP_090217367.1

27. 5  methylthioadenosine phosphorylase, EC 2.4.2.28
   5-Methylthioadenosine + Phosphate -> Adenine + 5-Methylthio-5-deoxy-D-ribose 1-phosphate  (cytosol)
   Genes: WP_090219663.1

28. 5-methylthioribose-1-phosphate isomerase, EC 5.3.1.23
   5-Methylthio-5-deoxy-D-ribose 1-phosphate <-> 5-Methylthio-5-deoxy-D-ribulose 1-phosphate  (cytosol)
   Genes: WP_090217278.1

29. 5-Methylthio-5-deoxy-D-ribulose 1-phosphate dehydratase, EC 4.2.1.109
   5-Methylthio-5-deoxy-D-ribulose 1-phosphate -> H2O + 2,3-diketo-5-methylthio-1-phosphopentane  (cytosol)

30. 2,3-diketo-5-methylthio-1-phosphopentane degradation reaction
   3 H2O + 2 NAD+ + 2,3-diketo-5-methylthio-1-phosphopentane -> Formate + 4 H+ + 2 NADH + Phosphate + 2-keto-4-methylthiobutyrate  (cytosol)

31. L Arginine pyruvate transaminase, EC 2.6.1.84
   L-Arginine + Pyruvate <-> L-Alanine + 2-Oxoarginine  (cytosol)
   Genes: WP_090220504.1

32. Oxoarginine decarboxylase, EC 4.1.1.75
   H+ + 2-Oxoarginine -> CO2 + 4-Guanidinobutanal  (cytosol)
   Genes: WP_090216208.1

33. 4 Guanidinobutanoate, EC 1.2.1.54
   H2O + NAD+ + 4-Guanidinobutanal -> 2 H+ + NADH + 4 Guanidinobutanoate  (cytosol)
   Genes: WP_090221318.1

34. 4-Guanidinobutanoate amidinohydrolase, EC 3.5.3.7
   H2O + 4 Guanidinobutanoate -> 4-Aminobutanoate + Urea  (cytosol)
   Genes: WP_090217648.1

35. Ornithine cyclodeaminase, EC 4.3.1.12
   Ornithine -> Ammonium + L-Proline  (cytosol)
   Genes: WP_090215581.1 or WP_090217816.1 or WP_090221217.1

36. Ornithine Decarboxylase, EC 4.1.1.17
   H+ + Ornithine -> CO2 + Putrescine  (cytosol)
   Genes: WP_090219899.1

37. Adenosylmethionine decarboxylase, EC 4.1.1.50
   S-Adenosyl-L-methionine + H+ -> S-Adenosylmethioninamine + CO2  (cytosol)
   Genes: WP_090217365.1

38. Aminopeptidase (pro-gly)
   H2O + L-Prolinylglycine -> Glycine + L-Proline  (cytosol)
   Genes: WP_090217536.1 or WP_090218439.1 or WP_090218987.1

39. Carbamoyl-phosphate synthase (glutamine-hydrolysing), EC 6.3.5.5
   2 ATP + L-Glutamine + H2O + Bicarbonate -> 2 ADP + Carbamoyl phosphate + L-Glutamate + 2 H+ + Phosphate  (cytosol)
   Genes: WP_090215936.1 or WP_090219706.1 or (WP_090215936.1 and WP_090219706.1)